A KEGG organism pathway
Organism: Gavialis gangeticus (Gharial) (Eukaryotes > Animals > Reptiles > Crocodylia)
Projected from a reference pathway through KEGG orthologs, so not all of it need apply to this organism.

## Genes
* SLC7A5 (109289405): large neutral amino acids transporter small subunit 1 [K13780]
* SLC38A9 (109297816): sodium-coupled neutral amino acid transporter 9 isoform X1 [K14995]
* ATP6V1A (109304391): V-type proton ATPase catalytic subunit [K02145; EC 7.1.2.2]
* ATP6V1B2 (109295470): V-type proton ATPase subunit B, brain isoform [K02147]
* ATP6V1C2 (109300161): V-type proton ATPase subunit [K02148]

Name of this pathway: mTOR signaling pathway - Gavialis gangeticus (Gharial)
KEGG pathway ggn04150
Class: Environmental Information Processing > Signal transduction
